Nucleotide Salvage Pathway in Corynebacterium oculi NML 130210
Subsystem of EMBL GEMs Corynebacterium oculi NML 130210, a genome-scale metabolic model of Corynebacterium oculi NML 130210. It holds 74 reactions and 35 genes.
The model file names no subsystems; reactions are grouped by the subsystem or pathway that their identifiers have in BiGG, VMH, KEGG or MetaCyc, so a group may be only a fragment of its pathway.

1. Adenylate kinase, EC 2.7.4.3
   AMP + ATP <-> 2 ADP  (cytosol)
   Genes: WP_055122252.1

2. Adentylate kinase (GTP), EC 2.7.4.4
   AMP + GTP <-> ADP + GDP  (cytosol)
   Genes: WP_055122252.1

3. Adenylate cyclase, EC 4.6.1.1
   ATP -> CAMP + Diphosphate  (cytosol)
   Genes: WP_055122394.1 or WP_055122532.1

4. 3',5'-cyclic-nucleotide phosphodiesterase, EC 3.1.4.53
   CAMP + H2O -> AMP + H+  (cytosol)

5. AMP nucleosidase, EC 3.2.2.4
   AMP + H2O -> Adenine + Alpha-D-Ribose 5-phosphate  (cytosol)
   Genes: WP_055122527.1

6. Adenine phosphoribosyltransferase, EC 2.4.2.8
   Adenine + 5-Phospho-alpha-D-ribose 1-diphosphate -> AMP + Diphosphate  (cytosol)
   Genes: WP_082422150.1

7. Purine-nucleoside phosphorylase (Adenosine), EC 2.4.2.1
   Adenosine + Phosphate <-> Adenine + Alpha-D-Ribose 1-phosphate  (cytosol)

8. Purine-nucleoside phosphorylase (Guanosine), EC 2.4.2.15
   Guanosine + Phosphate <-> Guanine + Alpha-D-Ribose 1-phosphate  (cytosol)

9. Guanine phosphoribosyltransferase, EC 2.4.2.8
   Guanine + 5-Phospho-alpha-D-ribose 1-diphosphate -> GMP + Diphosphate  (cytosol)

10. Guanylate kinase (GMP:ATP), EC 2.7.4.8
   ATP + GMP <-> ADP + GDP  (cytosol)
   Genes: WP_055121828.1

11. 5'-nucleotidase (GMP), EC 3.1.3.5
   GMP + H2O -> Guanosine + Phosphate  (cytosol)
   Genes: WP_055122469.1

12. Guanosine kinase, EC 2.7.1.73
   ATP + Guanosine -> ADP + GMP + H+  (cytosol)

13. Ap4A synthetase, EC 2.7.7
   2 ATP + H+ -> P1,P4-Bis(5'-adenosyl) tetraphosphate + Diphosphate  (cytosol)
   Genes: WP_055123212.1

14. Ap4A hydrolase, EC 3.6.1.41
   P1,P4-Bis(5'-adenosyl) tetraphosphate + H2O -> 2 ADP + 2 H+  (cytosol)

15. ATP amine hydrolysis (spontaneous), EC 3.5.4.18
   ATP + H+ + H2O -> ITP + Ammonium  (cytosol)
   Genes: none (spontaneous)

16. Adentylate kinase (ITP)
   AMP + ITP <-> ADP + IDP  (cytosol)
   Genes: WP_055122252.1

17. Nucleoside-triphosphatase (ITP), EC 3.6.1.5
   H2O + ITP -> H+ + IDP + Phosphate  (cytosol)
   Genes: WP_055122126.1

18. Nucleoside triphosphate pyrophosphorylase (itp), EC 3.6.1.8
   H2O + ITP -> H+ + IMP + Diphosphate  (cytosol)
   Genes: WP_055121323.1

19. 5'-nucleotidase (IMP), EC 3.1.3.5
   H2O + IMP -> Inosine + Phosphate  (cytosol)
   Genes: WP_055122469.1

20. Inosine hydrolase, EC 3.2.2.8
   H2O + Inosine -> Hypoxanthine + D-Ribose  (cytosol)
   Genes: WP_055121715.1

21. Hypoxanthine phosphoribosyltransferase (Hypoxanthine), EC 2.4.2.8
   Hypoxanthine + 5-Phospho-alpha-D-ribose 1-diphosphate -> IMP + Diphosphate  (cytosol)
   Genes: WP_055123222.1

22. Cytosine deaminase, EC 3.5.4.1
   Cytosine + H+ + H2O -> Ammonium + Uracil  (cytosol)
   Genes: WP_055122466.1

23. Uracil phosphoribosyltransferase, EC 2.4.2.9
   5-Phospho-alpha-D-ribose 1-diphosphate + Uracil -> Diphosphate + UMP  (cytosol)
   Genes: WP_055122164.1 or WP_055122806.1

24. 5'-nucleotidase (UMP), EC 3.1.3.5
   H2O + UMP -> Phosphate + Uridine  (cytosol)
   Genes: WP_055122469.1

25. UMP kinase, EC 2.7.4.4
   ATP + UMP <-> ADP + UDP  (cytosol)
   Genes: WP_055121680.1 or WP_055121958.1

26. Cytidylate kinase (CMP), EC 2.7.4.25
   ATP + CMP <-> ADP + CDP  (cytosol)
   Genes: WP_055121958.1

27. Nucleoside-diphosphate kinase (ATP:CDP), EC 2.7.4.6
   ATP + CDP <-> ADP + CTP  (cytosol)
   Genes: WP_055121424.1

28. Nucleoside-triphosphatase (CTP), EC 3.6.1.5
   CTP + H2O -> CDP + H+ + Phosphate  (cytosol)
   Genes: WP_055122126.1

29. Ribonucleoside-diphosphate reductase (CDP), EC 1.17.4.1
   CDP + Reduced thioredoxin -> DCDP + H2O + Oxidized thioredoxin  (cytosol)
   Genes: WP_055122615.1 or (WP_055121300.1 and WP_055121302.1) or (WP_055121300.1 and WP_055121372.1)

30. Cytidylate kinase (dCMP), EC 2.7.4.25
   ATP + DCMP <-> ADP + DCDP  (cytosol)
   Genes: WP_055121958.1

31. Nucleoside-diphosphate kinase (ATP:dCDP), EC 2.7.4.6
   ATP + DCDP <-> ADP + DCTP  (cytosol)
   Genes: WP_055121424.1

32. DCTP deaminase, EC 3.5.4.13
   DCTP + H+ + H2O -> DUTP + Ammonium  (cytosol)
   Genes: WP_055123331.1

33. DUTP diphosphatase, EC 3.6.1.23
   DUTP + H2O -> DUMP + H+ + Diphosphate  (cytosol)
   Genes: WP_055122811.1 or WP_082422120.1

34. 5'-nucleotidase (dUMP), EC 3.1.3.89
   DUMP + H2O -> Deoxyuridine + Phosphate  (cytosol)
   Genes: WP_055122469.1

35. Deoxyuridine kinase (ATP:Deoxyuridine), EC 2.7.1.21
   ATP + Deoxyuridine -> ADP + DUMP + H+  (cytosol)

36. Thymidylate synthase, EC 2.1.1.45
   DUMP + 5,10-Methylenetetrahydrofolate -> 7,8-Dihydrofolate + DTMP  (cytosol)
   Genes: WP_055122696.1 or WP_069723545.1

37. DTMP kinase, EC 2.7.4.9
   ATP + DTMP <-> ADP + DTDP  (cytosol)
   Genes: WP_055122134.1

38. Nucleoside-diphosphate kinase (ATP:dTDP), EC 2.7.4.6
   ATP + DTDP <-> ADP + DTTP  (cytosol)
   Genes: WP_055121424.1

39. Nucleoside triphosphate pyrophosphorylase (dttp), EC 3.6.1.19
   DTTP + H2O -> DTMP + H+ + Diphosphate  (cytosol)
   Genes: WP_055122811.1

40. 5'-nucleotidase (dTMP), EC 3.1.3.89
   DTMP + H2O -> Phosphate + Thymidine  (cytosol)
   Genes: WP_055122469.1

41. Thymidine phosphorylase, EC 2.4.2.4
   Phosphate + Thymidine <-> 2-Deoxy-D-ribose 1-phosphate + Thymine  (cytosol)
   Genes: WP_055121656.1

42. Nucleoside-diphosphate kinase (ATP:dUDP), EC 2.7.4.6
   ATP + DUDP <-> ADP + DUTP  (cytosol)
   Genes: WP_055121424.1

43. Nucleoside triphosphate pyrophosphorylase (dctp), EC 3.6.1.65
   DCTP + H2O -> DCMP + H+ + Diphosphate  (cytosol)
   Genes: WP_055122811.1

44. 5'-nucleotidase (dCMP), EC 3.1.3.89
   DCMP + H2O -> Deoxycytidine + Phosphate  (cytosol)
   Genes: WP_055122469.1

45. Deoxycytidine deaminase, EC 3.5.4.5
   Deoxycytidine + H+ + H2O -> Deoxyuridine + Ammonium  (cytosol)
   Genes: WP_055121655.1

46. Nucleoside triphosphate pyrophosphorylase (ctp), EC 3.6.1.8
   CTP + H2O -> CMP + H+ + Diphosphate  (cytosol)
   Genes: WP_055122811.1

47. GTP diphosphohydrolase, EC 3.6.1.5
   GTP + 2 H2O -> GMP + 2 H+ + 2 Phosphate  (cytosol)
   Genes: WP_055121793.1

48. GTP amine hydrolysis (spontaneous)
   GTP + H+ + H2O -> Ammonium + XTP  (cytosol)
   Genes: none (spontaneous)

49. Nucleoside triphosphate pyrophosphorylase (xtp), EC 3.6.1.66
   H2O + XTP -> H+ + Diphosphate + Xanthosine 5'-phosphate  (cytosol)
   Genes: WP_055121323.1

50. 5'-nucleotidase (XMP), EC 3.1.3.5
   H2O + Xanthosine 5'-phosphate -> Phosphate + Xanthosine  (cytosol)
   Genes: WP_055122469.1

51. Nucleoside-diphosphate kinase (ATP:GDP), EC 2.7.4.6
   ATP + GDP <-> ADP + GTP  (cytosol)
   Genes: WP_055121424.1

52. Nucleoside-diphosphate kinase (ATP:UDP), EC 2.7.4.6
   ATP + UDP <-> ADP + UTP  (cytosol)
   Genes: WP_055121424.1

53. Nucleoside triphosphate pyrophosphorylase (utp), EC 3.6.1.8
   H2O + UTP -> H+ + Diphosphate + UMP  (cytosol)
   Genes: WP_055122811.1

54. Nicotinate-nucleotide adenylyltransferase, EC 2.7.7.18
   ATP + H+ + Nicotinate D-ribonucleotide <-> Deamino-NAD+ + Diphosphate  (cytosol)
   Genes: WP_055121437.1

55. 5'-nucleotidase (UMP), EC 3.1.3.5
   H2O + UMP -> Phosphate + Uridine  (periplasm)
   Genes: WP_055122470.1

56. 5'-nucleotidase (CMP), EC 3.1.3.91
   CMP + H2O -> Cytidine + Phosphate  (cytosol)
   Genes: WP_055122469.1

57. Cytidine deaminase, EC 3.5.4.5
   Cytidine + H+ + H2O -> Ammonium + Uridine  (cytosol)
   Genes: WP_055121655.1

58. 5'-nucleotidase (AMP), EC 3.1.3.5
   AMP + H2O -> Adenosine + Phosphate  (cytosol)
   Genes: WP_055122469.1

59. Nucleoside-triphosphatase (GTP), EC 3.6.5.6
   GTP + H2O -> GDP + H+ + Phosphate  (cytosol)
   Genes: WP_055122126.1

60. Nucleoside triphosphate pyrophosphorylase (gtp), EC 3.6.1.8
   GTP + H2O -> GMP + H+ + Diphosphate  (cytosol)
   Genes: WP_055122811.1

61. Nucleoside triphosphate pyrophosphorylase (atp), EC 3.6.1.8
   ATP + H2O -> AMP + H+ + Diphosphate  (cytosol)
   Genes: WP_055122811.1

62. Nucleoside triphosphate tripolyhydrolase
   GTP + H2O -> Guanosine + Inorganic triphosphate  (cytosol)
   Genes: WP_055121497.1

63. Ribonucleoside-diphosphate reductase (ADP), EC 1.17.4.1
   ADP + Reduced thioredoxin -> DADP + H2O + Oxidized thioredoxin  (cytosol)
   Genes: WP_055122615.1

64. Deoxyadenylate kinase, EC 2.7.4.3
   ATP + DAMP <-> ADP + DADP  (cytosol)
   Genes: WP_082422230.1

65. Nucleoside-diphosphate kinase (ATP:dADP), EC 2.7.4.6
   ATP + DADP <-> ADP + DATP  (cytosol)
   Genes: WP_055121424.1

66. Nucleoside triphosphate pyrophosphorylase (datp), EC 3.6.1.19
   DATP + H2O -> DAMP + H+ + Diphosphate  (cytosol)
   Genes: WP_055122811.1

67. 5'-nucleotidase (dAMP), EC 3.1.3.89
   DAMP + H2O -> Deoxyadenosine + Phosphate  (cytosol)
   Genes: WP_055122469.1

68. Ribonucleoside-diphosphate reductase (GDP), EC 1.17.4.1
   GDP + Reduced thioredoxin -> DGDP + H2O + Oxidized thioredoxin  (cytosol)
   Genes: WP_055122615.1 or (WP_055121300.1 and WP_055121302.1)

69. Deoxyguanylate kinase (dGMP:ATP), EC 2.7.4.8
   ATP + DGMP <-> ADP + DGDP  (cytosol)
   Genes: WP_055121828.1

70. Nucleoside-diphosphate kinase (ATP:dGDP), EC 2.7.4.6
   ATP + DGDP <-> ADP + DGTP  (cytosol)
   Genes: WP_055121424.1

71. Nucleoside triphosphate pyrophosphorylase (dgtp), EC 3.6.1.19
   DGTP + H2O -> DGMP + H+ + Diphosphate  (cytosol)
   Genes: WP_055122811.1

72. 5'-nucleotidase (dGMP), EC 3.1.3.89
   DGMP + H2O -> Deoxyguanosine + Phosphate  (cytosol)
   Genes: WP_055122469.1

73. Nucleoside triphosphate tripolyhydrolase, EC 3.1.5.1
   DGTP + H2O -> Deoxyguanosine + Inorganic triphosphate  (cytosol)
   Genes: WP_055121497.1

74. Ribonucleoside-diphosphate reductase (UDP), EC 1.17.4.1
   Reduced thioredoxin + UDP -> DUDP + H2O + Oxidized thioredoxin  (cytosol)
   Genes: WP_055122615.1

Genes: WP_055122252.1, WP_055122394.1, WP_055122532.1, WP_082422150.1, WP_055122527.1, WP_055123212.1, WP_055122466.1, WP_055121655.1, WP_055121958.1, WP_082422230.1, WP_055123331.1, WP_055121828.1, WP_055122134.1, WP_055122811.1, WP_082422120.1, WP_055121793.1, WP_055123222.1, WP_055121715.1, WP_055121424.1, WP_055121437.1, WP_055122469.1, WP_055122470.1, WP_055122126.1, WP_055121323.1, WP_055121497.1, WP_055122615.1, WP_055121300.1, WP_055121302.1, WP_055121372.1, WP_055121656.1, WP_055122696.1, WP_069723545.1, WP_055121680.1, WP_055122164.1, WP_055122806.1